Organism: Bos taurus

Ligands in cell-cell communication lists:
1. ANPEP (Aminopeptidase N): listed by ConnectomeDB2025; inferred from the human pair; PMID 29777742
2. BSG (Basigin (Fragment)): listed by ConnectomeDB2025; inferred from the human pair; PMID 19443639
3. CD24: listed by ConnectomeDB2025; inferred from the human pair; PMID 21207944
4. CD34: listed by ConnectomeDB2025; inferred from the human pair; PMID 29296932
5. CD44 (CD44 antigen): listed by ConnectomeDB2025; inferred from the human pair; PMID 11402070, 29777742
6. CEACAM1: listed by ConnectomeDB2025; inferred from the human pair; PMID 1378450
7. GLG1: listed by ConnectomeDB2025; inferred from the human pair; PMID 11404363
8. PODXL: listed by ConnectomeDB2025; inferred from the human pair; PMID 22814396
9. PODXL2: listed by ConnectomeDB2025; inferred from the human pair; PMID 18606703
10. SELPLG: listed by ConnectomeDB2025; inferred from the human pair; PMID 11402070, 22996336, 8621728, 9128259
11. SERPING1: listed by ConnectomeDB2025; inferred from the human pair; PMID 14568956

Receptor: SELE
Protein name: E-selectin